# Propanoate metabolism - Nostoc cf. commune
KEGG pathway ncf00640
Organism: Nostoc cf. commune (Prokaryotes > Bacteria > Cyanobacteriota > Nostoc)
Derived from the reference map by orthology, which does not show that the pathway is active here.
Only part of this genome's gene assignments is listed here.
Class: Metabolism > Carbohydrate metabolism

Reactions
- Oxaloacetate + Propanoyl-CoA <=> 2-Methylcitrate. 2-Methylcitrate + CoA <=> Propanoyl-CoA + Oxaloacetate + H2O (R00931, EC 2.3.3.5). Catalysed by 2-methylcitrate synthase: ANSO36C_47930.
- Propanoyl-CoA <=> Propionyladenylate. Propionyladenylate + CoA <=> AMP + Propanoyl-CoA (R00926, EC 6.2.1.1). Catalysed by acetyl-CoA synthetase: acsA (ANSO36C_18240).
- Propionyladenylate <=> Propanoate. ATP + Propanoate <=> Diphosphate + Propionyladenylate (R01354, EC 6.2.1.1). Catalysed by acetyl-CoA synthetase: acsA.
- Propanoate <=> Propanoyl phosphate. ATP + Propanoate <=> ADP + Propanoyl phosphate (R01353, EC 2.7.2.1). Catalysed by acetate kinase: ackA (ANSO36C_15050).
- beta-Alanine <=> 3-Oxopropanoate. beta-Alanine + 2-Oxoglutarate <=> 3-Oxopropanoate + L-Glutamate (R00908, EC 2.6.1.19). Catalysed by 4-aminobutyrate aminotransferase: argD_2 (ANSO36C_19880).
- Acetyl-CoA => Malonyl-CoA. ATP + Acetyl-CoA + HCO3- <=> ADP + Orthophosphate + Malonyl-CoA (R00742, EC 6.4.1.2). Catalysed by acetyl-CoA carboxylase, biotin carboxylase subunit: accC (ANSO36C_42660); acetyl-CoA carboxylase carboxyl transferase subunit alpha: accA (ANSO36C_19380); acetyl-CoA carboxylase carboxyl transferase subunit beta: accD (ANSO36C_53630); acetyl-CoA carboxylase biotin carboxyl carrier protein: accB (ANSO36C_25500).
- Succinate <=> Succinyl-CoA. ATP + Succinate + CoA <=> ADP + Orthophosphate + Succinyl-CoA (R00405, EC 6.2.1.5). Catalysed by succinyl-CoA synthetase alpha subunit: sucD (ANSO36C_61770); succinyl-CoA synthetase beta subunit: sucC (ANSO36C_61760).
- 2-Hydroxybutanoic acid <=> 2-Oxobutanoate. 2-Hydroxybutanoic acid + NAD+ <=> 2-Oxobutanoate + NADH + H+ (R01000, EC 1.1.1.27). Catalysed by L-lactate dehydrogenase: ldh (ANSO36C_50890).
